D-Amino acid metabolism - Bordetella holmesii ATCC 51541
KEGG pathway bho00470
Organism: Bordetella holmesii ATCC 51541 (Prokaryotes > Bacteria > Betaproteobacteria > Bordetella)
Derived from the reference map by orthology, which does not show that the pathway is active here.
Class: Metabolism > Metabolism of other amino acids

## Reactions
  D-Ornithine <=> 5-Amino-2-oxopentanoic acid. D-Ornithine + 2-Oxo acid <=> 5-Amino-2-oxopentanoic acid + D-Amino acid (R02459, EC 2.6.1.21). Catalysed by D-alanine transaminase: D560_1286.
  D-Arginine <=> 5-Guanidino-2-oxopentanoate. D-Arginine + 2-Oxo acid <=> 5-Guanidino-2-oxopentanoate + D-Amino acid (R02924, EC 2.6.1.21). Catalysed by D-alanine transaminase: D560_1286.
  L-Alanine <=> D-Alanine (R00401, EC 5.1.1.1). Catalysed by alanine racemase: alr (D560_2910).
  D-Alanine <=> Pyruvate. D-Alanine + 2-Oxoglutarate <=> Pyruvate + D-Glutamate (R01148, EC 2.6.1.21). Catalysed by D-alanine transaminase: D560_1286.
  D-Alanine => D-Alanyl-D-alanine. ATP + 2 D-Alanine <=> ADP + Orthophosphate + D-Alanyl-D-alanine (R01150, EC 6.3.2.4). Catalysed by D-alanine-D-alanine ligase: D560_2175.
  D-Alanine <=> Pyruvate. D-Amino acid + Pyruvate <=> 2-Oxo acid + D-Alanine (R01344, EC 2.6.1.21). Catalysed by D-alanine transaminase: D560_1286.
  D-Alanine => O-D-Alanyl-poly(ribitol phosphate). ATP + D-Alanine + Poly(ribitol phosphate) <=> AMP + Diphosphate + O-D-Alanyl-poly(ribitol phosphate) (R02718, EC 6.1.1.13). Catalysed by D-alanine--poly(phosphoribitol) ligase subunit 1: dltA (D560_1992); D-alanine--poly(phosphoribitol) ligase subunit 2: D560_1986.
  L-Aspartate <=> D-Aspartate (R00491, EC 5.1.1.13). Catalysed by aspartate racemase: D560_3606.
  D-Glutamate => UDP-N-acetylmuramoyl-L-alanyl-D-glutamate. ATP + UDP-N-acetylmuramoyl-L-alanine + D-Glutamate <=> ADP + Orthophosphate + UDP-N-acetylmuramoyl-L-alanyl-D-glutamate (R02783, EC 6.3.2.9). Catalysed by UDP-N-acetylmuramoylalanine--D-glutamate ligase: murD (D560_2170).
  D-Phenylalanine => Phenylpyruvate. D-Phenylalanine + H2O + Quinone <=> Phenylpyruvate + Ammonia + Hydroquinone (R01374, EC 1.4.5.1). Catalysed by D-amino-acid dehydrogenase: D560_2800, D560_0718, D560_3740.
  D-Phenylalanine <=> Phenylpyruvate. D-Phenylalanine + 2-Oxoglutarate <=> Phenylpyruvate + D-Glutamate (R01582, EC 2.6.1.21). Catalysed by D-alanine transaminase: D560_1286.
  D-Threonine <=> Acetaldehyde + Glycine. D-Threonine <=> Glycine + Acetaldehyde (R08195, EC 4.1.2.42). Catalysed by D-threonine aldolase: D560_1496.
  LL-2,6-Diaminoheptanedioate <=> meso-2,6-Diaminoheptanedioate (R02735, EC 5.1.1.7). Catalysed by diaminopimelate epimerase: dapF (D560_1265).
  meso-2,6-Diaminoheptanedioate => L-Lysine. meso-2,6-Diaminoheptanedioate <=> L-Lysine + CO2 (R00451, EC 4.1.1.20). Catalysed by diaminopimelate decarboxylase: lysA (D560_1467).
  D-Lysine => 6-Amino-2-oxohexanoate. D-Lysine + 2-Oxo acid <=> 6-Amino-2-oxohexanoate + D-Amino acid (R02851, EC 2.6.1.21). Catalysed by D-alanine transaminase: D560_1286.
